7-cyano-7-deazaguanine biosynthesis in Entomomonas moraniae

Class: Purine metabolism. Proteins placed by automatic annotation (unreviewed entries).

Member: 6-carboxytetrahydropterin synthase (EC 4.1.2.50). Genes: queD (DM558_03830, A0A3S9XC08)
  7,8-dihydroneopterin 3'-triphosphate + H2O = 6-carboxy-5,6,7,8-tetrahydropterin + triphosphate + acetaldehyde + 2 H(+) [RHEA:27966]
Member: 7-carboxy-7-deazaguanine synthase (EC 4.3.99.3). Genes: queE (DM558_14515, A0A451EQ05)
  6-carboxy-5,6,7,8-tetrahydropterin + H(+) = 7-carboxy-7-carbaguanine + NH4(+) [RHEA:27974]
Member: 7-cyano-7-deazaguanine synthase (EC 6.3.4.20). Genes: queC (DM558_14520, A0A3Q9JP39)
  7-carboxy-7-carbaguanine + NH4(+) + 2 ATP = 7-cyano-7-carbaguanine + 2 AMP + 2 diphosphate + 2 H(+) [RHEA:27982]
